Organism: Lysinibacillus sphaericus DSM 28, genome GCF_002982115.1 (Bacilli); 8 of 11 orthologous groups of one pathway present.

- ThiC, 4-amino-2-methyl-5-hydroxymethylpyrimidine (HMP) synthase ThiC (COG0422; EC 4.1.99.17): LS41612_RS21890 (WP_024360748.1, 592 aa)
- ThiD, Hydroxymethylpyrimidine/phosphomethylpyrimidine kinase (COG0351; EC 2.7.1.49;EC 2.7.4.7): LS41612_RS06335 (WP_024363783.1, 275 aa), LS41612_RS09980 (WP_024361013.1, 273 aa), LS41612_RS20410 (WP_024362830.1, 276 aa)
- ThiS, Sulfur carrier protein ThiS (COG2104): LS41612_RS11875 (WP_024361659.1, 64 aa)
- ThiE, Thiamine monophosphate synthase (COG0352; EC 2.5.1.3): LS41612_RS06330 (WP_024363782.1, 209 aa), LS41612_RS11865 (WP_024361656.1, 206 aa)
- ThiI, Adenylyl- and sulfurtransferase ThiI (COG0301; EC 2.8.1.4): LS41612_RS06320 (WP_024363780.1, 402 aa)
- ThiG, Thiazole synthase ThiGH, ThiG subunit (COG2022; EC 2.8.1.10): LS41612_RS11880 (WP_024361660.1, 256 aa)
- ThiM, Hydroxyethylthiazole kinase (COG2145; EC 2.7.1.50): LS41612_RS06340 (WP_024363784.1, 251 aa)
- ThiN, Thiamine pyrophosphokinase (COG1564; EC 2.7.6.2): LS41612_RS18065 (WP_024362079.1, 217 aa)
Not found in this genome: ThiH (COG1060), ThiL (COG0611), ThiR (COG1992)

Pathway or system: Thiamine biosynthesis.
